Organism: Allium sativum
Source: MapMan bin assignment (PLAZA 5.0)

Genes assigned to this bin (1):
- Asa3G01965

MapMan bin: Protein biosynthesis > translation initiation > Pre-Initiation Complex (PIC) module > eIF2 Met-tRNA binding factor activity > eIF2-alpha kinase co-activator (ILITHYIA/GCN1)
Identifier: 17.4.1.2.6
Parent bin: Protein biosynthesis > translation initiation > Pre-Initiation Complex (PIC) module > eIF2 Met-tRNA binding factor activity
